Organism: Aegilops tauschii
Source: MapMan bin assignment (PLAZA 5.0)

Genes assigned to this bin (3):
- AET1Gv20544700
- AET6Gv20780900
- AET7Gv20461100

MapMan bin: RNA processing > RNA 3'-end processing > mRNA polyadenylation > poly(A) RNA polymerase activity > poly(A) RNA polymerase regulatory protein
Identifier: 16.3.1.1.2
Parent bin: RNA processing > RNA 3'-end processing > mRNA polyadenylation > poly(A) RNA polymerase activity
